A KEGG organism pathway
Organism: Paenibacillus larvae (Prokaryotes > Bacteria > Bacilli > Paenibacillus)
Projected from a reference pathway through KEGG orthologs, so not all of it need apply to this organism.

## Reaction sequence 1
(1) D-Glyceraldehyde 3-phosphate + Pyruvate <=> 1-Deoxy-D-xylulose 5-phosphate. Pyruvate + D-Glyceraldehyde 3-phosphate <=> 1-Deoxy-D-xylulose 5-phosphate + CO2 (R05636, EC 2.2.1.7). Catalysed by 1-deoxy-D-xylulose-5-phosphate synthase: dxs (ERIC2_c32800).
(2) 1-Deoxy-D-xylulose 5-phosphate => 2-C-Methyl-D-erythritol 4-phosphate. 2-C-Methyl-D-erythritol 4-phosphate + NADP+ <=> 1-Deoxy-D-xylulose 5-phosphate + NADPH + H+ (R05688, EC 1.1.1.267). Catalysed by 1-deoxy-D-xylulose-5-phosphate reductoisomerase: dxr (ERIC2_c21300).
(3) 2-C-Methyl-D-erythritol 4-phosphate => 4-(Cytidine 5'-diphospho)-2-C-methyl-D-erythritol. 2-C-Methyl-D-erythritol 4-phosphate + CTP <=> 4-(Cytidine 5'-diphospho)-2-C-methyl-D-erythritol + Diphosphate (R05633, EC 2.7.7.60). Catalysed by 2-C-methyl-D-erythritol 4-phosphate cytidylyltransferase: ispD (ERIC2_c38740).
(4) 4-(Cytidine 5'-diphospho)-2-C-methyl-D-erythritol => 2-Phospho-4-(cytidine 5'-diphospho)-2-C-methyl-D-erythritol. 4-(Cytidine 5'-diphospho)-2-C-methyl-D-erythritol + ATP <=> 2-Phospho-4-(cytidine 5'-diphospho)-2-C-methyl-D-erythritol + ADP (R05634, EC 2.7.1.148). Catalysed by 4-diphosphocytidyl-2-C-methyl-D-erythritol kinase: ispE (ERIC2_c39840).
(5) 2-Phospho-4-(cytidine 5'-diphospho)-2-C-methyl-D-erythritol => 2-C-Methyl-D-erythritol 2,4-cyclodiphosphate. 2-Phospho-4-(cytidine 5'-diphospho)-2-C-methyl-D-erythritol <=> 2-C-Methyl-D-erythritol 2,4-cyclodiphosphate + CMP (R05637, EC 4.6.1.12). Catalysed by 2-C-methyl-D-erythritol 2,4-cyclodiphosphate synthase: ispF (ERIC2_c38730).
(6) 2-C-Methyl-D-erythritol 2,4-cyclodiphosphate => 1-Hydroxy-2-methyl-2-butenyl 4-diphosphate. 2-C-Methyl-D-erythritol 2,4-cyclodiphosphate + 2 Reduced ferredoxin <=> 1-Hydroxy-2-methyl-2-butenyl 4-diphosphate + H2O + 2 Oxidized ferredoxin (R08689, EC 1.17.7.1). Catalysed by (E)-4-hydroxy-3-methylbut-2-enyl-diphosphate synthase: ispG (ERIC2_c28600). Alternatively: 1-Hydroxy-2-methyl-2-butenyl 4-diphosphate + H2O + Oxidized flavodoxin <=> 2-C-Methyl-D-erythritol 2,4-cyclodiphosphate + Reduced flavodoxin (R10859, EC 1.17.7.3). Catalysed by (E)-4-hydroxy-3-methylbut-2-enyl-diphosphate synthase: ispG.
(7) 1-Hydroxy-2-methyl-2-butenyl 4-diphosphate => Isopentenyl diphosphate. 1-Hydroxy-2-methyl-2-butenyl 4-diphosphate + 2 Reduced ferredoxin + 2 H+ <=> Isopentenyl diphosphate + 2 Oxidized ferredoxin + H2O (R05884, EC 1.17.7.4). Catalysed by 4-hydroxy-3-methylbut-2-en-1-yl diphosphate reductase: ispH (ERIC2_c35130).
(8) Isopentenyl diphosphate <=> Dimethylallyl diphosphate (R01123, EC 5.3.3.2). Catalysed by isopentenyl-diphosphate Delta-isomerase: fni (ERIC2_c13390).

## Reaction sequence 2
(1) Dimethylallyl diphosphate + Isopentenyl diphosphate => Geranyl diphosphate. Dimethylallyl diphosphate + Isopentenyl diphosphate <=> Diphosphate + Geranyl diphosphate (R01658, EC 2.5.1.1). Catalysed by geranylgeranyl diphosphate synthase, type II: ERIC2_c32820.
(2) Geranyl diphosphate + Isopentenyl diphosphate => trans,trans-Farnesyl diphosphate. Geranyl diphosphate + Isopentenyl diphosphate <=> Diphosphate + trans,trans-Farnesyl diphosphate (R02003, EC 2.5.1.10). Catalysed by geranylgeranyl diphosphate synthase, type II: ERIC2_c32820.
(3) trans,trans-Farnesyl diphosphate + Isopentenyl diphosphate => Geranylgeranyl diphosphate. trans,trans-Farnesyl diphosphate + Isopentenyl diphosphate <=> Diphosphate + Geranylgeranyl diphosphate (R02061, EC 2.5.1.29). Catalysed by geranylgeranyl diphosphate synthase, type II: ERIC2_c32820.

## Further reactions
trans-Anhydromevalonate 5-phosphate => Isopentenyl phosphate. trans-Anhydromevalonate 5-phosphate <=> Isopentenyl phosphate + CO2 (R12895, EC 4.1.1.126). Catalysed by flavin prenyltransferase: bsdB (ERIC2_c13610).
1-Hydroxy-2-methyl-2-butenyl 4-diphosphate => Dimethylallyl diphosphate. Dimethylallyl diphosphate + 2 Oxidized ferredoxin + H2O <=> 1-Hydroxy-2-methyl-2-butenyl 4-diphosphate + 2 Reduced ferredoxin + 2 H+ (R08210, EC 1.17.7.4). Catalysed by 4-hydroxy-3-methylbut-2-en-1-yl diphosphate reductase: ispH.
trans,trans-Farnesyl diphosphate => di-trans,poly-cis-Undecaprenyl diphosphate. trans,trans-Farnesyl diphosphate + 8 Isopentenyl diphosphate <=> di-trans,poly-cis-Undecaprenyl diphosphate + 8 Diphosphate (R06447, EC 2.5.1.31). Catalysed by undecaprenyl diphosphate synthase: uppS (ERIC2_c21320).
trans,trans-Farnesyl diphosphate => all-trans-Heptaprenyl diphosphate. trans,trans-Farnesyl diphosphate + 4 Isopentenyl diphosphate <=> all-trans-Heptaprenyl diphosphate + 4 Diphosphate (R09247, EC 2.5.1.30). Catalysed by heptaprenyl diphosphate synthase component 1: ERIC2_c13580; heptaprenyl diphosphate synthase component 2: hepT2 (ERIC2_c13630).

The pathway described above: Terpenoid backbone biosynthesis - Paenibacillus larvae
KEGG pathway plv00900
Class: Metabolism > Metabolism of terpenoids and polyketides

Terpenoids, also known as isoprenoids, are a large class of natural products consisting of isoprene (C5) units. There are two biosynthetic pathways, the mevalonate pathway and the non-mevalonate pathway or the MEP/DOXP pathway, for the terpenoid building blocks: isopentenyl diphosphate (IPP) and dimethylallyl diphosphate (DMAPP). The action of prenyltransferases then generates higher-order building blocks: geranyl diphosphate (GPP), farsenyl diphosphate (FPP), and geranylgeranyl diphosphate (GGPP), which are the precursors of monoterpenoids (C10), sesquiterpenoids (C15), and diterpenoids (C20), respectively. Condensation of these building blocks gives rise to the precursors of sterols (C30) and carotenoids (C40). The MEP/DOXP pathway is absent in higher animals and fungi, but in green plants the MEP/DOXP and mevalonate pathways co-exist in separate cellular compartments. The MEP/DOXP pathway, operating in the plastids, is responsible for the formation of essential oil monoterpenes and linalyl acetate, some sesquiterpenes, diterpenes, and carotenoids and phytol. The mevalonate pathway, operating in the cytosol, gives rise to triterpenes, sterols, and most sesquiterpenes.

## Modules complete in this genome
C10-C20 isoprenoid biosynthesis, bacteria (M00364)
C5 isoprenoid biosynthesis, non-mevalonate pathway (M00096)
